Organism: Paenibacillus elgii. Proteins placed by automatic annotation (unreviewed entries).

Sub-pathway: 4-methyl-5-(2-phosphoethyl)-thiazole from 5-(2-hydroxyethyl)-4-methylthiazole
Step 1 of 1: hydroxyethylthiazole kinase (EC 2.7.1.50). Genes: thiM (AV654_26860, A0A163VTU7)
  5-(2-hydroxyethyl)-4-methylthiazole + ATP = 4-methyl-5-(2-phosphooxyethyl)-thiazole + ADP + H(+) [RHEA:24212]

Sub-pathway: thiamine phosphate from 4-amino-2-methyl-5-diphosphomethylpyrimidine and 4-methyl-5-(2-phosphoethyl)-thiazole
Step 1 of 1: thiamine phosphate synthase (EC 2.5.1.3). Genes: thiE (AV654_06705, A0A164AN24)
  2-(2-carboxy-4-methylthiazol-5-yl)ethyl phosphate + 4-amino-2-methyl-5-(diphosphooxymethyl)pyrimidine + 2 H(+) = thiamine phosphate + CO2 + diphosphate [RHEA:47848]
  4-methyl-5-(2-phosphooxyethyl)-thiazole + 4-amino-2-methyl-5-(diphosphooxymethyl)pyrimidine + H(+) = thiamine phosphate + diphosphate [RHEA:22328]
  2-[(2R,5Z)-2-carboxy-4-methylthiazol-5(2H)-ylidene]ethyl phosphate + 4-amino-2-methyl-5-(diphosphooxymethyl)pyrimidine + 2 H(+) = thiamine phosphate + CO2 + diphosphate [RHEA:47844]

Sub-pathway: thiamine diphosphate from thiamine phosphate
Step 1 of 1: thiamine-phosphate kinase (EC 2.7.4.16). Genes: thiL (AV654_00025, A0A161SMZ0)
  thiamine phosphate + ATP = thiamine diphosphate + ADP [RHEA:15913]

Not placed at a step:
Member: glycine oxidase (EC 1.4.3.19). Genes: AV654_11985 (A0A165RCD4)
  glycine + O2 + H2O = glyoxylate + H2O2 + NH4(+) [RHEA:11532]
Member: tRNA uracil 4-sulfurtransferase (EC 2.8.1.4). Genes: thiI (AV654_23635, A0A163WJM7)
  [ThiI sulfur-carrier protein]-S-sulfanyl-L-cysteine + a uridine in tRNA + 2 reduced [2Fe-2S]-[ferredoxin] + ATP + H(+) = [ThiI sulfur-carrier protein]-L-cysteine + a 4-thiouridine in tRNA + 2 oxidized [2Fe-2S]-[ferredoxin] + AMP + diphosphate [RHEA:24176]
  [ThiS sulfur-carrier protein]-C-terminal Gly-Gly-AMP + S-sulfanyl-L-cysteinyl-[cysteine desulfurase] + AH2 = [ThiS sulfur-carrier protein]-C-terminal-Gly-aminoethanethioate + L-cysteinyl-[cysteine desulfurase] + A + AMP + 2 H(+) [RHEA:43340]
Member: phosphomethylpyrimidine synthase (EC 4.1.99.17). Genes: thiC (AV654_34770, A0A165PGX6)
  5-amino-1-(5-phospho-beta-D-ribosyl)imidazole + S-adenosyl-L-methionine = 4-amino-2-methyl-5-(phosphooxymethyl)pyrimidine + CO + 5'-deoxyadenosine + formate + L-methionine + 3 H(+) [RHEA:24840]
Member: thiazole synthase (EC 2.8.1.10). Genes: thiG (AV654_13250, A0A161URY5)
  [ThiS sulfur-carrier protein]-C-terminal-Gly-aminoethanethioate + 2-iminoacetate + 1-deoxy-D-xylulose 5-phosphate = [ThiS sulfur-carrier protein]-C-terminal Gly-Gly + 2-[(2R,5Z)-2-carboxy-4-methylthiazol-5(2H)-ylidene]ethyl phosphate + 2 H2O + H(+) [RHEA:26297]
Member: aminopyrimidine aminohydrolase (EC 3.5.99.2). Genes: pqqC (AV654_02025, A0A161SD93), AV654_02820 (A0A163WPM4)
  4-amino-5-aminomethyl-2-methylpyrimidine + H2O = 4-amino-5-hydroxymethyl-2-methylpyrimidine + NH4(+) [RHEA:31799]
  thiamine + H2O = 5-(2-hydroxyethyl)-4-methylthiazole + 4-amino-5-hydroxymethyl-2-methylpyrimidine + H(+) [RHEA:17509]

Pathway: thiamine diphosphate biosynthesis (cofactor biosynthesis) in Paenibacillus elgii.
